A KEGG organism pathway
Organism: Hydrogenophaga pseudoflava (Prokaryotes > Bacteria > Betaproteobacteria > Hydrogenophaga)
Genes are placed on KEGG's reference pathway by orthology. The organism may not use every step.

Interactions and regulation (reference wiring, genes placed by orthology)
  beta-Lactam antibiotics inhibits mrcA1/mrcA2, spoVD, penA and the complex of bepE1 group (bepE1, acrF, mdtB, bepE2, mdtC) + bepF1 group (bepF1, mexA, bepF2, mdtE, macA4) + tolC/mdtP/oprM1.
  beta-Lactam antibiotics indirectly activates HPF_01615 [ampG].
  HPF_01615 [ampG] indirectly activates nagZ.

Genes
  HPF_01615: muropeptide transporter [K08218]
  nagZ (HPF_18625): Beta-hexosaminidase [K01207; EC 3.2.1.52]
  bepF1 (HPF_01200): Efflux pump periplasmic linker BepF [K03585]
  mexA (HPF_09575): Multidrug resistance protein MexA precursor [K03585]
  bepF2 (HPF_12035): Efflux pump periplasmic linker BepF [K03585]
  mdtE (HPF_14255): Multidrug resistance protein MdtE precursor [K03585]
  macA4 (HPF_18130): Macrolide export protein MacA [K03585]
  bepE1 (HPF_01205): Efflux pump membrane transporter BepE [K18138]
  acrF (HPF_09580): Multidrug export protein AcrF [K18138]
  mdtB (HPF_12030): Multidrug resistance protein MdtB [K18138]
  bepE2 (HPF_14250): Efflux pump membrane transporter BepE [K18138]
  mdtC (HPF_18135): Multidrug resistance protein MdtC [K18138]
  mdtP (HPF_07665): Multidrug resistance outer membrane protein MdtP precursor [K18139]
  oprM1 (HPF_09585): Outer membrane protein OprM precursor [K18139]
  tolC (HPF_18150): Outer membrane protein TolC precursor [K12340]
  mrcA1 (HPF_08675): Penicillin-binding protein 1A [K05366; EC 2.4.99.28, 3.4.16.4]
  mrcA2 (HPF_19825): Penicillin-binding protein 1A [K05366; EC 2.4.99.28, 3.4.16.4]
  spoVD (HPF_01545): Stage V sporulation protein D [K05515; EC 3.4.16.4]
  penA (HPF_04010): Penicillin-binding protein 2 [K03587; EC 3.4.16.4]

Name of this pathway: beta-Lactam resistance - Hydrogenophaga pseudoflava
KEGG pathway hpse01501
Class: Human Diseases > Drug resistance: antimicrobial

The beta-lactam antibiotics are the most widely used group of antibiotics, which exert their effect by interfering with the structural crosslinking of peptidoglycans in bacterial cell walls. Over the past decades, a rapid increase in the number of beta-lactam-resistant clinical isolates is observed. Bacterial resistance to beta-lactam antibiotics can be achieved by any of the following strategies: producing inactivating enzymes called beta-lactamases, altering the beta-lactam targets of penicillin-binding proteins (PBPs), reducing transport of beta-lactams into the periplasmic space via changes in porins, and using the mechanisms for exclusion of beta-lactams by way of efflux pumps. Resistance may result from intrinsic properties of organisms, through gene mutations, and through plasmid- and transposon-specified genes.
